Phospholipid metabolism in Jiangella mangrovi

Class: Lipid metabolism. Proteins placed by automatic annotation (unreviewed entries).

Other members. Genes: HD601_004088 (A0A7W9GT10), HD601_004379 (A0A7W9GU20)
